Organism: Paraburkholderia phymatum STM815. Proteins placed by automatic annotation (unreviewed entries).

Member: chorismate lyase (EC 4.1.3.40). Genes: ubiC (Bphy_2111, B2JE81)
  chorismate = 4-hydroxybenzoate + pyruvate [RHEA:16505]
Member: 4-hydroxy-3-polyprenylbenzoate decarboxylase (EC 4.1.1.98). Genes: ubiD (Bphy_0614, B2JEC7)
  a 4-hydroxy-3-(all-trans-polyprenyl)benzoate + H(+) = a 2-(all-trans-polyprenyl)phenol + CO2 [RHEA:41680]
Member: 3-demethoxyubiquinol 3-hydroxylase (EC 1.14.99.60). Genes: coq7 (Bphy_2683, B2JHH0)
  a 5-methoxy-2-methyl-3-(all-trans-polyprenyl)benzene-1,4-diol + AH2 + O2 = a 3-demethylubiquinol + A + H2O [RHEA:50908]
Other members. Genes: ubiK (Bphy_0255, B2JC84), ubiJ (Bphy_0376, B2JCV0), Bphy_2550 (B2JGT8), Bphy_2707 (B2JHJ4)

Pathway: ubiquinone biosynthesis (cofactor biosynthesis) in Paraburkholderia phymatum STM815.
